Transport, extracellular in Skermanella stibiiresistens SB22
Subsystem of EMBL GEMs Skermanella stibiiresistens SB22, a genome-scale metabolic model of Skermanella stibiiresistens SB22. It holds 30 reactions and 25 genes.
The model file names no subsystems; reactions are grouped by the subsystem or pathway that their identifiers have in BiGG, VMH, KEGG or MetaCyc, so a group may be only a fragment of its pathway.

- Acetaldehyde [extracellular space] ⇌ Acetaldehyde [cytosol]. Acetaldehyde reversible transport, spontaneous (no gene).
- 2-Oxoglutarate [extracellular space] + H+ [extracellular space] ⇌ 2-Oxoglutarate [cytosol] + H+ [cytosol]. 2 oxoglutarate reversible transport via symport, encoded by WP_037457497.1.
- L-Alanine [extracellular space] + H+ [extracellular space] ⇌ L-Alanine [cytosol] + H+ [cytosol]. L alanine reversible transport via proton symport, encoded by WP_051513229.1.
- L-Arginine [extracellular space] ⇌ L-Arginine [cytosol]. ARGtiDF, encoded by WP_084165129.1.
- L-Aspartate [extracellular space] + 2 H+ [extracellular space] → L-Aspartate [cytosol] + 2 H+ [cytosol]. Aspartate transport via proton symport (2 H), encoded by WP_051512903.1.
- Benzoate [extracellular space] ⇌ Benzoate [cytosol]. Benzoate transport (diffusion), spontaneous (no gene).
- Choline [extracellular space] + H+ [extracellular space] ⇌ Choline [cytosol] + H+ [cytosol]. Choline transport via proton symport, encoded by WP_037460650.1.
- CO2 [extracellular space] ⇌ CO2 [cytosol]. CO2 transporter via diffusion, spontaneous (no gene).
- H+ [extracellular space] + D-Lactate [extracellular space] ⇌ H+ [cytosol] + D-Lactate [cytosol]. D lactate transport via proton symport, encoded by WP_037450562.1 or WP_037460361.1.
- Fumarate [extracellular space] + 2 H+ [extracellular space] → Fumarate [cytosol] + 2 H+ [cytosol]. Fumarate transport via proton symport (2 H), encoded by WP_051512903.1.
- D-Glyceraldehyde [extracellular space] ⇌ D-Glyceraldehyde [cytosol]. Glyceraldehyde facilitated diffusion, no gene assigned.
- Glycolate [extracellular space] + H+ [extracellular space] ⇌ Glycolate [cytosol] + H+ [cytosol]. Glycolate transport via proton symport, reversible, encoded by WP_037448160.1 or WP_037460361.1 or WP_084164289.1.
- H2O [extracellular space] ⇌ H2O [cytosol]. H2O transport via diffusion, encoded by WP_037459715.1 (can also be spontaneous).
- Hydrogen sulfide [extracellular space] ⇌ Hydrogen sulfide [cytosol]. H2St, spontaneous (no gene).
- H+ [extracellular space] + L-Idonate [extracellular space] ⇌ H+ [cytosol] + L-Idonate [cytosol]. L-idonate transport via proton symport, reversible (EC 3.6.3), encoded by WP_037446783.1.
- H+ [extracellular space] + Potassium [extracellular space] → H+ [cytosol] + Potassium [cytosol]. Potassium reversible transport  via proton symport, encoded by WP_037449692.1 or WP_037451997.1 or WP_084164977.1.
- H+ [extracellular space] + L-Lactate [extracellular space] ⇌ H+ [cytosol] + L-Lactate [cytosol]. L lactate reversible transport via proton symport, encoded by WP_037448160.1 or WP_037460361.1 or WP_084164289.1.
- L-Lysine [extracellular space] ⇌ L-Lysine [cytosol]. LYStiDF, encoded by WP_084165129.1.
- 2 H+ [extracellular space] + L-Malate [extracellular space] → 2 H+ [cytosol] + L-Malate [cytosol]. Malate transport via proton symport (2 H), encoded by WP_051512903.1.
- Sodium [cytosol] + H+ [extracellular space] → H+ [cytosol] + Sodium [extracellular space]. Sodium proton antiporter  HNA is 11, encoded by WP_037449209.1 or WP_037449213.1 or WP_037449215.1 or WP_037449217.1 or WP_051511722.1 or WP_063833610.1 or WP_063833667.1 or WP_084164494.1.
- Ammonium [extracellular space] ⇌ Ammonium [cytosol]. Ammonia reversible transport, spontaneous (no gene).
- Nitric oxide [extracellular space] ⇌ Nitric oxide [cytosol]. NO transport (diffusion), no gene assigned.
- O2 [extracellular space] ⇌ O2 [cytosol]. O2 transport  diffusion, spontaneous (no gene).
- Ornithine [extracellular space] ⇌ Ornithine [cytosol]. Ornithine transport via diffusion, encoded by WP_084165129.1.
- H+ [extracellular space] + Phosphate [extracellular space] ⇌ H+ [cytosol] + Phosphate [cytosol]. Phosphate reversible transport via symport, encoded by WP_084164781.1.
- H+ [extracellular space] + L-Proline [extracellular space] ⇌ H+ [cytosol] + L-Proline [cytosol]. L proline reversible transport via proton symport, encoded by WP_051512616.1.
- Pyridoxine [extracellular space] ⇌ Pyridoxine [cytosol]. Pyridoxine transport via diffusion, no gene assigned.
- 2 Sodium [extracellular space] + Sulfate [extracellular space] → 2 Sodium [cytosol] + Sulfate [cytosol]. SO4t4 2, encoded by WP_037459809.1.
- Spermidine [cytosol] + H+ [extracellular space] → H+ [cytosol] + Spermidine [extracellular space]. Spermidine transport out via proton antiport, no gene assigned.
- 2 H+ [extracellular space] + Succinate [extracellular space] → 2 H+ [cytosol] + Succinate [cytosol]. Succinate transport via proton symport (2 H), encoded by WP_051512903.1.

Genes: WP_037457497.1, WP_051513229.1, WP_084165129.1, WP_051512903.1, WP_037460650.1, WP_037450562.1, WP_037460361.1, WP_037448160.1, WP_084164289.1, WP_037459715.1, WP_037446783.1, WP_037449692.1, WP_037451997.1, WP_084164977.1, WP_037449209.1, WP_037449213.1, WP_037449215.1, WP_037449217.1, WP_051511722.1, WP_063833610.1, WP_063833667.1, WP_084164494.1, WP_084164781.1, WP_051512616.1, WP_037459809.1